Organism: Eucalyptus grandis
Source: MapMan bin assignment (MapMan 3, Phytozome 201)

Genes assigned to this bin (16):
- EUGRSUZ_H03239
- EUGRSUZ_H03245
- EUGRSUZ_H03249
- EUGRSUZ_H03250
- EUGRSUZ_H03253
- LOC104414087 (tRNA-dihydrouridine(20) synthase [NAD(P)+]-like)
- LOC104418801 (DDT domain-containing protein DDR4)
- LOC104420983 (aminoacyl tRNA synthase complex-interacting multifunctional protein 1)
- LOC104421643 (exosome complex component RRP41-like)
- LOC104436938 (DDT domain-containing protein DDR4)
- LOC104437402 (replication protein A 32 kDa subunit B)
- LOC104437803 (tryptophan--tRNA ligase, chloroplastic/mitochondrial)
- LOC104453390 (tRNA-dihydrouridine(47) synthase [NAD(P)(+)]-like)
- XM_030633768.1
- XM_030637178.1
- XM_030648944.1

Further genes annotated to more specific terms (78):
EUGRSUZ_A01062 EUGRSUZ_B00970 EUGRSUZ_C00281 EUGRSUZ_C01710 EUGRSUZ_C02172 EUGRSUZ_C02393 EUGRSUZ_F00074 EUGRSUZ_F04425 EUGRSUZ_H00406 EUGRSUZ_H03911 EUGRSUZ_I00127 EUGRSUZ_I02505 EUGRSUZ_J00041 EUGRSUZ_K02687 EUGRSUZ_K02689 EUGRSUZ_K02697 EUGRSUZ_L02995 LOC104414608 LOC104415549 LOC104415925 LOC104416549 LOC104416560 LOC104417875 LOC104418058 LOC104418084
LOC104420000 LOC104421092 LOC104421097 LOC104421098 LOC104421099 LOC104421101 LOC104421102 LOC104421463 LOC104421590 LOC104422280 LOC104422653 LOC104423165 LOC104423907 LOC104424617 LOC104425631 LOC104426125 LOC104426175 LOC104428251 LOC104428473 LOC104432343 LOC104433953 LOC104434080 LOC104435945 LOC104438211 LOC104438360
LOC104440747 LOC104441430 LOC104443321 LOC104443696 LOC104444916 LOC104445736 LOC104445886 LOC104448796 LOC104449568 LOC104449799 LOC104450440 LOC104451001 LOC104451663 LOC104453561 LOC104454200 LOC104455646 LOC104456019 LOC104456296 LOC104456493 LOC104457015 XM_030626141.1 XM_030627291.1 XM_030628568.1 XM_030630450.1 XM_030635661.1
XM_030645490.1 XM_030646148.1 XM_030648287.1

MapMan bin: protein > aa activation
Identifier: 29.1
Parent bin: protein
Child terms with annotated genes: protein > aa activation > tyrosine-tRNA ligase (1); protein > aa activation > threonine-tRNA ligase (4); protein > aa activation > leucine-tRNA ligase (1); protein > aa activation > isoleucine-tRNA ligase (2); protein > aa activation > lysine-tRNA ligase (2); protein > aa activation > alanine-tRNA ligase (2); protein > aa activation > valine-tRNA ligase (2); protein > aa activation > methionine-tRNA ligase (3); protein > aa activation > serine-tRNA ligase (1); protein > aa activation > aspartate-tRNA ligase (4); protein > aa activation > glycine-tRNA ligase (3); protein > aa activation > proline-tRNA ligase (4); protein > aa activation > cysteine-tRNA ligase (3); protein > aa activation > glutamate-tRNA ligase (1); protein > aa activation > arginine-tRNA ligase (6); protein > aa activation > phenylalanine-tRNA ligase (5); protein > aa activation > histidine-tRNA ligase (4); protein > aa activation > asparagine-tRNA ligase (1); protein > aa activation > pseudouridylate synthase (27); protein > aa activation > bifunctional aminoacyl-tRNA synthetase (2)
